Hormone signaling, transport, and metabolism

Organism: Cajanus cajan
Source: Plant Reactome R-CCA-2744341

Inferred computationally, by protein orthology, from the curated rice pathway; names of forms and residue numbers follow that pathway's proteins.

Parent pathway: Metabolism and regulation
Sub-pathways:
- Strigolactone biosynthesis (followed by: Strigolactone signaling)
- Strigolactone signaling
- IAA biosynthesis I
- IAA biosynthesis II
- IAA biosynthesis VI (via indole-3-acetamide)
- Brassinosteroid biosynthesis II
- Trans-zeatin biosynthesis
- Cytokinins 7-N-glucoside biosynthesis
- Cytokinins 9-N-glucoside biosynthesis
- Cytokinins-O-glucoside biosynthesis
- Jasmonic acid biosynthesis
- Jasmonic acid signaling
- GA12 biosynthesis
- Gibberellin biosynthesis I (non C-3, non C-13 hydroxylation)
- Gibberellin biosynthesis II (early C-3 hydroxylation)
- Gibberellin biosynthesis III (early C-13 hydroxylation)
- ABA biosynthesis and mediated signaling
- Abscisic acid homeostasis
- Ethylene biosynthesis and signaling
- Brassinosteroid signaling
- Gibberellin signaling
- Salicylic acid signaling
- Auxin signalling
- Auxin transport

Genes (sub-pathways included) (291): C.cajan_00060, C.cajan_00075, C.cajan_00076, C.cajan_00265, C.cajan_00267, C.cajan_00301, C.cajan_00334, C.cajan_00401, C.cajan_00437, C.cajan_00455, C.cajan_00492, C.cajan_00797, C.cajan_00953, C.cajan_00962, C.cajan_01387, C.cajan_01446, C.cajan_01466, C.cajan_01661, C.cajan_01772, C.cajan_02260, C.cajan_02297, C.cajan_02441, C.cajan_02686, C.cajan_02781, C.cajan_02909, C.cajan_02959, C.cajan_02973, C.cajan_03113, C.cajan_03630, C.cajan_03757, C.cajan_03950, C.cajan_03969, C.cajan_03998, C.cajan_04029, C.cajan_04030, C.cajan_04355, C.cajan_04469, C.cajan_04755, C.cajan_04816, C.cajan_05121, C.cajan_05630, C.cajan_05632, C.cajan_05644, C.cajan_05791, C.cajan_05797, C.cajan_05805, C.cajan_06604, C.cajan_06830, C.cajan_06862, C.cajan_06890, C.cajan_06995, C.cajan_07004, C.cajan_07020, C.cajan_07132, C.cajan_07523, C.cajan_07524, C.cajan_07577, C.cajan_08105, C.cajan_08224, C.cajan_08538, C.cajan_08665, C.cajan_08689, C.cajan_08766, C.cajan_09000, C.cajan_09030, C.cajan_09155, C.cajan_09186, C.cajan_09194, C.cajan_09220, C.cajan_09273, C.cajan_09320, C.cajan_09392, C.cajan_09433, C.cajan_09456, C.cajan_09544, C.cajan_09602, C.cajan_09617, C.cajan_09683, C.cajan_09835, C.cajan_09941, C.cajan_10022, C.cajan_10023, C.cajan_10234, C.cajan_10459, C.cajan_10475, C.cajan_10477, C.cajan_10582, C.cajan_10605, C.cajan_10678, C.cajan_10700, C.cajan_10758, C.cajan_10798, C.cajan_10804, C.cajan_10864, C.cajan_10906, C.cajan_10908, C.cajan_11005, C.cajan_11046, C.cajan_11097, C.cajan_11260, C.cajan_11261, C.cajan_11406, C.cajan_11581, C.cajan_11619, C.cajan_11852, C.cajan_12045, C.cajan_12324, C.cajan_12507, C.cajan_12586, C.cajan_12636, C.cajan_12873, C.cajan_13223, C.cajan_13240, C.cajan_13349, C.cajan_13356, C.cajan_13378, C.cajan_13499, C.cajan_13640, C.cajan_13711, C.cajan_13995, C.cajan_14478, C.cajan_14502, C.cajan_14830, C.cajan_15228, C.cajan_15360, C.cajan_15514, C.cajan_15603, C.cajan_15662, C.cajan_15681, C.cajan_15690, C.cajan_16285, C.cajan_16315, C.cajan_16453, C.cajan_16460, C.cajan_16760, C.cajan_16952, C.cajan_17057, C.cajan_17296, C.cajan_18316, C.cajan_18625, C.cajan_18631, C.cajan_18700, C.cajan_18888, C.cajan_19148, C.cajan_19352, C.cajan_19477, C.cajan_19478, C.cajan_19686, C.cajan_19743, C.cajan_19929, C.cajan_20779, C.cajan_21133, C.cajan_21236, C.cajan_21238, C.cajan_21274, C.cajan_21311, C.cajan_21533, C.cajan_21695, C.cajan_21735, C.cajan_22533, C.cajan_22542, C.cajan_22557, C.cajan_22666, C.cajan_22810, C.cajan_22969, C.cajan_23022, C.cajan_23086, C.cajan_23108, C.cajan_23186, C.cajan_23310, C.cajan_23420, C.cajan_23457, C.cajan_23579, C.cajan_24321, C.cajan_24579, C.cajan_24724, C.cajan_24759, C.cajan_24862, C.cajan_25090, C.cajan_25245, C.cajan_25672, C.cajan_25675, C.cajan_25764, C.cajan_26029, C.cajan_26260, C.cajan_26275, C.cajan_26314, C.cajan_26850, C.cajan_27017, C.cajan_27138, C.cajan_27693, C.cajan_27922, C.cajan_28490, C.cajan_28511, C.cajan_28641, C.cajan_28912, C.cajan_28917, C.cajan_29000, C.cajan_29026, C.cajan_29028, C.cajan_29029, C.cajan_29030, C.cajan_29060, C.cajan_29155, C.cajan_29453, C.cajan_30083, C.cajan_30206, C.cajan_30388, C.cajan_31042, C.cajan_31091, C.cajan_31360, C.cajan_31370, C.cajan_31457, C.cajan_31464, C.cajan_31496, C.cajan_31560, C.cajan_31562, C.cajan_31563, C.cajan_31756, C.cajan_31775, C.cajan_32043, C.cajan_32044, C.cajan_32132, C.cajan_32145, C.cajan_32192, C.cajan_32498, C.cajan_32500, C.cajan_32625, C.cajan_32793, C.cajan_33024, C.cajan_33059, C.cajan_33151, C.cajan_33215, C.cajan_33332, C.cajan_33453, C.cajan_34306, C.cajan_34307, C.cajan_34308, C.cajan_34782, C.cajan_34935, C.cajan_35125, C.cajan_36319, C.cajan_36442, C.cajan_36757, C.cajan_36954, C.cajan_37122, C.cajan_37381, C.cajan_37657, C.cajan_37803, C.cajan_38164, C.cajan_38442, C.cajan_38533, C.cajan_39332, C.cajan_39439, C.cajan_39564, C.cajan_39595, C.cajan_39597, C.cajan_39694, C.cajan_39711, C.cajan_39744, C.cajan_39848, C.cajan_39974, C.cajan_39976, C.cajan_40694, C.cajan_40720, C.cajan_40785, C.cajan_41384, C.cajan_41521, C.cajan_41683, C.cajan_41685, C.cajan_41686, C.cajan_41999, C.cajan_43189, C.cajan_43271, C.cajan_43312, C.cajan_43573, C.cajan_43637, C.cajan_43640, C.cajan_43671, C.cajan_43673, C.cajan_43958, C.cajan_44082, C.cajan_44344, C.cajan_44345, C.cajan_44443, C.cajan_45108, C.cajan_45737, C.cajan_46447, C.cajan_46510, C.cajan_46658, C.cajan_47721